DNA replication in Actinidia rufa

Class: Genetic information processing. Proteins placed by automatic annotation (unreviewed entries).

Member: ribonucleoside-diphosphate reductase (EC 1.17.4.1). Genes: Acr_07g0013740 (A0A7J0EXN7), Acr_24g0008450 (A0A7J0GUY0)
  a 2'-deoxyribonucleoside 5'-diphosphate + [thioredoxin]-disulfide + H2O = a ribonucleoside 5'-diphosphate + [thioredoxin]-dithiol [RHEA:23252]
